Organism: Beta vulgaris
Source: MapMan bin assignment (PLAZA 5.0)

Genes assigned to this bin (2):
- EL10As1g23049
- EL10As12g24022

MapMan bin: Photosynthesis > photophosphorylation > chlororespiration > NADH dehydrogenase-like (NDH) complex > subcomplex A > component NdhJ
Identifier: 1.1.8.1.2.3
Parent bin: Photosynthesis > photophosphorylation > chlororespiration > NADH dehydrogenase-like (NDH) complex > subcomplex A
